A KEGG organism pathway
Organism: Microbacterium albipurpureum (Prokaryotes > Bacteria > Actinomycetota > Microbacterium)
Derived from the reference map by orthology, which does not show that the pathway is active here.

Reactions:
3-Cyano-L-alanine => gamma-Glutamyl-beta-cyanoalanine. 3-Cyano-L-alanine + L-Glutamate <=> gamma-Glutamyl-beta-cyanoalanine + H2O (R03970, EC 2.3.2.2). Catalysed by gamma-glutamyltranspeptidase / glutathione hydrolase: QSU92_01555.
3-Aminopropiononitrile => gamma-Glutamyl-beta-aminopropiononitrile. 3-Aminopropiononitrile + L-Glutamate <=> gamma-Glutamyl-beta-aminopropiononitrile + H2O (R03971, EC 2.3.2.2). Catalysed by gamma-glutamyltranspeptidase / glutathione hydrolase: QSU92_01555.
Dhurrin => (S)-4-Hydroxymandelonitrile. Dhurrin + H2O <=> (S)-4-Hydroxymandelonitrile + beta-D-Glucose (R10035, EC 3.2.1.21). Catalysed by beta-glucosidase: QSU92_07225; beta-glucosidase: QSU92_04755, QSU92_08440.
Glycine <=> L-Serine. 5,10-Methylenetetrahydrofolate + Glycine + H2O <=> Tetrahydrofolate + L-Serine (R00945, EC 2.1.2.1). Catalysed by glycine hydroxymethyltransferase: glyA (QSU92_13770).
Prunasin => Mandelonitrile. Prunasin + H2O <=> Mandelonitrile + D-Glucose (R02558, EC 3.2.1.21). Catalysed by beta-glucosidase: QSU92_07225; beta-glucosidase: QSU92_04755, QSU92_08440.
Amygdalin => Prunasin. Prunasin + D-Glucose <=> Amygdalin + H2O (R02985, EC 3.2.1.21). Catalysed by beta-glucosidase: QSU92_07225; beta-glucosidase: QSU92_04755, QSU92_08440.
Lotaustralin => (2R)-2-Hydroxy-2-methylbutanenitrile. Lotaustralin + H2O <=> (2R)-2-Hydroxy-2-methylbutanenitrile + beta-D-Glucose (R10039, EC 3.2.1.21). Catalysed by beta-glucosidase: QSU92_07225; beta-glucosidase: QSU92_04755, QSU92_08440.
Linamarin => Acetone cyanohydrin. Linamarin + H2O <=> Acetone cyanohydrin + beta-D-Glucose (R10040, EC 3.2.1.21). Catalysed by beta-glucosidase: QSU92_07225; beta-glucosidase: QSU92_04755, QSU92_08440.

The pathway described above: Cyanoamino acid metabolism - Microbacterium albipurpureum
KEGG pathway malp00460
Class: Metabolism > Metabolism of other amino acids
